A KEGG organism pathway
Organism: Deinococcus wulumuqiensis (Prokaryotes > Bacteria > Deinococcota > Deinococcus)
Projected from a reference pathway through KEGG orthologs, so not all of it need apply to this organism.

## Interactions and regulation (reference wiring, genes placed by orthology)
DVJ83_09715 [luxS] is linked to R-THMF (relation type not given).

## Genes
DVJ83_09715: S-ribosylhomocysteine lyase [K07173; EC 4.4.1.21]
trpE (DVJ83_02375): anthranilate synthase component I [K01657; EC 4.1.3.27]
DVJ83_02505: aminodeoxychorismate/anthranilate synthase component II [K01658; EC 4.1.3.27]
DVJ83_02285: 3-deoxy-7-phosphoheptulonate synthase [K01626; EC 2.5.1.54]
DVJ83_00750: branched-chain amino acid ABC transporter substrate-binding protein [K01999]
DVJ83_02800: branched-chain amino acid ABC transporter substrate-binding protein [K01999]
DVJ83_06100: branched-chain amino acid ABC transporter substrate-binding protein [K01999]
DVJ83_07370: branched-chain amino acid ABC transporter substrate-binding protein [K01999]
DVJ83_12535: ethanolamine utilization protein EutJ [K01999]
DVJ83_14685: branched-chain amino acid ABC transporter substrate-binding protein [K01999]
DVJ83_00755: branched-chain amino acid ABC transporter permease [K01997]
DVJ83_02795: branched-chain amino acid ABC transporter permease [K01997]
DVJ83_12540: branched-chain amino acid ABC transporter permease [K01997]
DVJ83_14690: branched-chain amino acid ABC transporter permease [K01997]
DVJ83_00760: branched-chain amino acid ABC transporter permease [K01998]
DVJ83_02790: branched-chain amino acid ABC transporter permease [K01998]
DVJ83_12545: branched-chain amino acid ABC transporter permease [K01998]
DVJ83_14695: ATP-binding cassette domain-containing protein [K01995]
DVJ83_00765: ABC transporter ATP-binding protein [K01995]
DVJ83_02785: ABC transporter ATP-binding protein [K01995]
DVJ83_12550: ABC transporter ATP-binding protein [K01995]
DVJ83_00770: ABC transporter ATP-binding protein [K01996]
DVJ83_02780: ABC transporter ATP-binding protein [K01996]
DVJ83_12555: ABC transporter ATP-binding protein [K01996]
DVJ83_14700: ABC transporter ATP-binding protein [K01996]
DVJ83_16565: N-acyl homoserine lactonase family protein [K13075; EC 3.1.1.81]
DVJ83_05985: long-chain fatty acid--CoA ligase [K01897; EC 6.2.1.3]
DVJ83_16350: acyl-CoA synthetase [K01897; EC 6.2.1.3]
DVJ83_05790: Crp/Fnr family transcriptional regulator [K10914]
DVJ83_06250: Crp/Fnr family transcriptional regulator [K10914]
DVJ83_09560: Crp/Fnr family transcriptional regulator [K10914]
ribD (DVJ83_12150): bifunctional diaminohydroxyphosphoribosylaminopyrimidine deaminase/5-amino-6-(5-phosphoribosylamino)uracil reductase RibD [K11752; EC 3.5.4.26, 1.1.1.193]
DVJ83_02705: ABC transporter substrate-binding protein [K02035]
DVJ83_03180: ABC transporter substrate-binding protein [K02035]
DVJ83_04825: ABC transporter substrate-binding protein [K02035]
DVJ83_06295: ABC transporter substrate-binding protein [K02035]
DVJ83_12975: ABC transporter substrate-binding protein [K02035]
DVJ83_13360: peptide ABC transporter substrate-binding protein [K02035]
DVJ83_13390: ABC transporter substrate-binding protein [K02035]
DVJ83_13605: ABC transporter substrate-binding protein [K02035]
DVJ83_03185: ABC transporter permease [K02033]
DVJ83_06440: ABC transporter permease [K02033]
DVJ83_12980: ABC transporter permease [K02033]
DVJ83_13365: ABC transporter permease [K02033]
DVJ83_13610: ABC transporter permease [K02033]
DVJ83_03190: ABC transporter permease [K02034]
DVJ83_06445: ABC transporter permease [K02034]
DVJ83_12985: ABC transporter permease [K02034]
DVJ83_13370: ABC transporter permease [K02034]
DVJ83_13615: ABC transporter permease [K02034]
DVJ83_03195: ABC transporter ATP-binding protein [K02031]
DVJ83_03200: ATP-binding cassette domain-containing protein [K02032]
yidC (DVJ83_00620): membrane protein insertase YidC [K03217]
DVJ83_01715: serine protease [K14645; EC 3.4.21.-]
DVJ83_17315: hypothetical protein [K14645; EC 3.4.21.-]
secD (DVJ83_02255): protein translocase subunit SecD [K12257]
DVJ83_01135: preprotein translocase subunit SecE [K03073]
DVJ83_02240: preprotein translocase subunit SecG [K03075]
DVJ83_00780: preprotein translocase subunit SecY [K03076]
DVJ83_08370: preprotein translocase subunit SecA [K03070; EC 7.4.2.8]
DVJ83_08985: signal recognition particle-docking protein FtsY [K03110]
ffh (DVJ83_02195): signal recognition particle protein [K03106; EC 3.6.5.4]

Name of this pathway: Quorum sensing - Deinococcus wulumuqiensis
KEGG pathway dwu02024
Class: Cellular Processes > Cellular community - prokaryotes
